# Tyrosine metabolism - Nitrospina watsonii
KEGG pathway nwt00350
Organism: Nitrospina watsonii (Prokaryotes > Bacteria > Nitrospinota > Nitrospina)
Genes are placed on KEGG's reference pathway by orthology. The organism may not use every step.
Class: Metabolism > Amino acid metabolism

[Reactions]
- L-Tyrosine <=> 3-(4-Hydroxyphenyl)pyruvate. L-Tyrosine + 2-Oxoglutarate <=> 3-(4-Hydroxyphenyl)pyruvate + L-Glutamate (R00734, EC 2.6.1.1). Catalysed by aspartate aminotransferase: aspC (NSPWAT_2842); aspartate aminotransferase: yhdR (NSPWAT_0361).
- 3-(4-Hydroxyphenyl)pyruvate => Homogentisate. 3-(4-Hydroxyphenyl)pyruvate + Oxygen <=> Homogentisate + CO2 (R02521, EC 1.13.11.27). Catalysed by 4-hydroxyphenylpyruvate dioxygenase: NSPWAT_2286.
